Fatty acid metabolism in Caenorhabditis latens

Class: Lipid metabolism. Proteins placed by automatic annotation (unreviewed entries).

Other members. Genes: FL83_09261 (A0A261C0U4)
